# Vang07g06130 targets

Organism: Vigna angularis
Source: PlantRegMap
Method: promoter scan with the factor's binding motif, no further support

Genes with the motif in their promoter (99):
Vang0002ss01020 Vang0005s01560 Vang0010ss01500 Vang0016ss00030 Vang0022ss04660 Vang0038s00550 Vang0039ss00240 Vang0039ss01620 Vang0041ss00700 Vang0045ss01540 Vang0057ss01310 Vang0057ss02200 Vang0058ss00550 Vang0058ss00640 Vang0062ss00110 Vang0063ss00050 Vang0071ss00240 Vang0109s00480 Vang0114s00380 Vang0143s00220 Vang0145s00470 Vang0174s00340 Vang0179s00130 Vang0182s00220 Vang0184s00520
Vang01g00920 Vang01g02020 Vang01g04110 Vang01g04840 Vang01g06470 Vang01g11990 Vang01g13170 Vang01g13320 Vang01g18780 Vang0259s00110 Vang0260s00110 Vang02g02550 Vang02g07100 Vang02g08820 Vang02g10630 Vang02g11060 Vang02g11270 Vang02g12740 Vang0335s00200 Vang0335s00210 Vang0349s00230 Vang0380s00220 Vang03g07150 Vang03g17350 Vang03g17790
Vang0497s00010 Vang04g00150 Vang04g04040 Vang04g07920 Vang04g09430 Vang04g14450 Vang0581s00070 Vang05g02070 Vang05g04250 Vang05g06420 Vang05g10440 Vang0605s00050 Vang06g04520 Vang06g06780 Vang06g10730 Vang06g14980 Vang06g17230 Vang06g18570 Vang06g21350 Vang06g21820 Vang06g23220 Vang06g23420 Vang06g25580 Vang0779s00020 Vang07g00180
Vang07g02190 Vang08g00920 Vang08g03650 Vang08g06170 Vang08g06840 Vang0994s00030 Vang09g00870 Vang09g00890 Vang09g01140 Vang09g03410 Vang09g05430 Vang09g06910 Vang09g09030 Vang10g00180 Vang10g02540 Vang11g01580 Vang11g02160 Vang11g02390 Vang11g02880 Vang11g05820 Vang11g06230 Vang11g07260 Vang11g09100 Vang11g12550
